A KEGG organism pathway
Organism: Weissella tructae WS08 (Prokaryotes > Bacteria > Bacilli > Weissella)
Projected from a reference pathway through KEGG orthologs, so not all of it need apply to this organism.
Only part of this genome's gene assignments is listed here.

[Reaction sequence 1]
(1) Pyruvate + Thiamin diphosphate => 2-(alpha-Hydroxyethyl)thiamine diphosphate. Pyruvate + Thiamin diphosphate <=> 2-(alpha-Hydroxyethyl)thiamine diphosphate + CO2 (R00014, EC 1.2.4.1). Catalysed by pyruvate dehydrogenase E1 component subunit alpha: WS08_0658; pyruvate dehydrogenase E1 component subunit beta: WS08_0657.
(2) 2-(alpha-Hydroxyethyl)thiamine diphosphate + Enzyme N6-(lipoyl)lysine <=> [Dihydrolipoyllysine-residue acetyltransferase] S-acetyldihydrolipoyllysine + Thiamin diphosphate (R03270, EC 1.2.4.1). Catalysed by pyruvate dehydrogenase E1 component subunit alpha: WS08_0658; pyruvate dehydrogenase E1 component subunit beta: WS08_0657.
(3) [Dihydrolipoyllysine-residue acetyltransferase] S-acetyldihydrolipoyllysine => Acetyl-CoA + Enzyme N6-(dihydrolipoyl)lysine. Acetyl-CoA + Enzyme N6-(dihydrolipoyl)lysine <=> CoA + [Dihydrolipoyllysine-residue acetyltransferase] S-acetyldihydrolipoyllysine (R02569, EC 2.3.1.12). Catalysed by pyruvate dehydrogenase E2 component (dihydrolipoyllysine-residue acetyltransferase): WS08_0656.
  Alternative to steps 1-3: Pyruvate => Acetyl-CoA. Pyruvate + CoA + NAD+ <=> Acetyl-CoA + CO2 + NADH + H+ (R00209, EC 1.2.1.104). Catalysed by pyruvate dehydrogenase E1 component subunit alpha: WS08_0658; pyruvate dehydrogenase E1 component subunit beta: WS08_0657; dihydrolipoyl dehydrogenase: WS08_0655; pyruvate dehydrogenase E2 component (dihydrolipoyllysine-residue acetyltransferase): WS08_0656.
(4) Enzyme N6-(dihydrolipoyl)lysine <=> Enzyme N6-(lipoyl)lysine. Enzyme N6-(dihydrolipoyl)lysine + NAD+ <=> Enzyme N6-(lipoyl)lysine + NADH + H+ (R07618, EC 1.8.1.4). Catalysed by dihydrolipoyl dehydrogenase: WS08_0655.

[Further reactions]
  Dihydrolipoylprotein <=> Lipoylprotein. Dihydrolipoylprotein + NAD+ <=> Lipoylprotein + NADH + H+ (R03815, EC 1.8.1.4). Catalysed by dihydrolipoyl dehydrogenase: WS08_0655.
  (R)-Lipoate => Lipoyl-AMP. ATP + (R)-Lipoate <=> Diphosphate + Lipoyl-AMP (R07770, EC 6.3.1.20). Catalysed by lipoate---protein ligase: WS08_0659.
  Octanoic acid => [Lipoyl-carrier protein E2]-N6-octanoyl-L-lysine. ATP + Octanoic acid + Lipoyl-carrier protein E2 <=> [Lipoyl-carrier protein E2]-N6-octanoyl-L-lysine + AMP + Diphosphate (R12429, EC 6.3.1.20). Catalysed by lipoate---protein ligase: WS08_0659.
  (R)-Lipoate => Lipoylprotein. ATP + (R)-Lipoate + Glycine cleavage system H <=> Lipoylprotein + AMP + Diphosphate (R12433, EC 6.3.1.20). Catalysed by lipoate---protein ligase: WS08_0659.
  Dihydrolipoate => Dihydrolipoyl-AMP. ATP + Dihydrolipoate <=> Dihydrolipoyl-AMP + Diphosphate (R12434). Catalysed by lipoate---protein ligase: WS08_0659.
  (R)-Lipoate => Enzyme N6-(lipoyl)lysine. ATP + (R)-Lipoate + Lipoyl-carrier protein E2 <=> Enzyme N6-(lipoyl)lysine + AMP + Diphosphate (R12449, EC 6.3.1.20). Catalysed by lipoate---protein ligase: WS08_0659.

The pathway described above: Lipoic acid metabolism - Weissella tructae WS08
KEGG pathway wce00785
Class: Metabolism > Metabolism of cofactors and vitamins

[Modules complete in this genome]
  Pyruvate oxidation, pyruvate => acetyl-CoA (M00307)
